Organism: Gossypium hirsutum
Source: MapMan bin assignment (PLAZA 5.0)

Genes assigned to this bin (2):
- Gohir.A05G181300
- Gohir.D05G184300

MapMan bin: RNA processing > RNA modification > thiolation > CTU1-URM1 pathway > CTU1-CTU2 tRNA thiouridylase complex > component CTU1
Identifier: 16.5.5.1.4.1
Parent bin: RNA processing > RNA modification > thiolation > CTU1-URM1 pathway > CTU1-CTU2 tRNA thiouridylase complex
